L-lysine degradation via saccharopine pathway in Tetrapisispora phaffii CBS 4417

Class: Amino-acid degradation. Proteins placed by automatic annotation (unreviewed entries).

Other members. Genes: TPHA0A01530 (TPHA_0A01530, G8BMV8)
